A KEGG organism pathway
Organism: Leptospirillum ferriphilum ML-04 (Prokaryotes > Bacteria > Nitrospirota > Leptospirillum)
Genes are placed on KEGG's reference pathway by orthology. The organism may not use every step.

[Reaction sequence 1]
(1) L-Glutamate => L-Glutamyl-tRNA(Glu). tRNA(Glu) + L-Glutamate + ATP <=> L-Glutamyl-tRNA(Glu) + Diphosphate + AMP (R05578, EC 6.1.1.17). Catalysed by glutamyl-tRNA synthetase: gltX (LFML04_2410).
(2) L-Glutamyl-tRNA(Glu) => (S)-4-Amino-5-oxopentanoate. L-Glutamyl-tRNA(Glu) + NADPH + H+ <=> (S)-4-Amino-5-oxopentanoate + tRNA(Glu) + NADP+ (R04109, EC 1.2.1.70). Catalysed by glutamyl-tRNA reductase: hemA (LFML04_1982).
(3) (S)-4-Amino-5-oxopentanoate => 5-Aminolevulinate. 5-Aminolevulinate <=> (S)-4-Amino-5-oxopentanoate (R02272, EC 5.4.3.8). Catalysed by glutamate-1-semialdehyde 2,1-aminomutase: LFML04_2427.
(4) 5-Aminolevulinate => Porphobilinogen. 2 5-Aminolevulinate <=> Porphobilinogen + 2 H2O (R00036, EC 4.2.1.24). Catalysed by porphobilinogen synthase: LFML04_1986.
(5) Porphobilinogen => Hydroxymethylbilane. 4 Porphobilinogen + H2O <=> Hydroxymethylbilane + 4 Ammonia (R00084, EC 2.5.1.61). Catalysed by hydroxymethylbilane synthase: hemC (LFML04_1983).
(6) Hydroxymethylbilane => Uroporphyrinogen III. Hydroxymethylbilane <=> Uroporphyrinogen III + H2O (R03165, EC 4.2.1.75). Catalysed by uroporphyrinogen III methyltransferase / synthase: LFML04_1985.
(7) Uroporphyrinogen III => Coproporphyrinogen III. Uroporphyrinogen III <=> Coproporphyrinogen III + 4 CO2 (R03197, EC 4.1.1.37). Catalysed by uroporphyrinogen decarboxylase: hemE (LFML04_0867).
(8) Coproporphyrinogen III => Protoporphyrinogen IX. Coproporphyrinogen III + 2 S-Adenosyl-L-methionine <=> Protoporphyrinogen IX + 2 CO2 + 2 L-Methionine + 2 5'-Deoxyadenosine (R06895, EC 1.3.98.3). Catalysed by oxygen-independent coproporphyrinogen III oxidase: hemN (LFML04_0868).
(9) Protoporphyrinogen IX => Protoporphyrin. Protoporphyrinogen IX + 3 Oxygen <=> Protoporphyrin + 3 Hydrogen peroxide (R03222, EC 1.3.3.4). Catalysed by protoporphyrinogen/coproporphyrinogen III oxidase: hemG (LFML04_1647).
(10) Protoporphyrin => Heme. Protoporphyrin + Fe2+ <=> Heme + 2 H+ (R00310, EC 4.98.1.1). Catalysed by protoporphyrin/coproporphyrin ferrochelatase: hemH (LFML04_1275).

[Reaction sequence 2 (genes listed for only part of it)]
(1) Uroporphyrinogen III => Precorrin 2. 2 S-Adenosyl-L-methionine + Uroporphyrinogen III <=> 2 S-Adenosyl-L-homocysteine + Precorrin 2 (R03194, EC 2.1.1.107). Catalysed by uroporphyrinogen III methyltransferase / synthase: LFML04_1985.
(2) Precorrin 2 => Sirohydrochlorin. Precorrin 2 + NAD+ <=> Sirohydrochlorin + NADH + H+ (R03947, EC 1.3.1.76). Catalysed by precorrin-2 dehydrogenase: cysG (LFML04_0061).
(3) Sirohydrochlorin => Cobalt-sirohydrochlorin. Sirohydrochlorin + Cobalt ion <=> Cobalt-sirohydrochlorin + 2 H+ (R05807, EC 4.99.1.3). Catalysed by sirohydrochlorin cobaltochelatase: cbiX (LFML04_0866).
(4) Cobalt-sirohydrochlorin => Cobalt-factor III. Cobalt-sirohydrochlorin + S-Adenosyl-L-methionine <=> Cobalt-factor III + S-Adenosyl-L-homocysteine (R05808, EC 2.1.1.151). Catalysed by precorrin-2/cobalt-factor-2 C20-methyltransferase: LFML04_1500.
(5) Cobalt-factor III => Cobalt-precorrin 4. S-Adenosyl-L-methionine + Cobalt-factor III + Reduced acceptor <=> S-Adenosyl-L-homocysteine + Cobalt-precorrin 4 + Acceptor (R11580, EC 2.1.1.272). Catalysed by precorrin-3B C17-methyltransferase / cobalt-factor III methyltransferase: LFML04_2505.
(6) Cobalt-precorrin 4 => Cobalt-precorrin 5A. Cobalt-precorrin 4 + S-Adenosyl-L-methionine <=> Cobalt-precorrin 5A + S-Adenosyl-L-homocysteine (R05810, EC 2.1.1.271). Catalysed by precorrin-4/cobalt-precorrin-4 C11-methyltransferase: LFML04_1498.
(7) Cobalt-precorrin 5A => Cobalt-precorrin 5B. Cobalt-precorrin 5A + H2O <=> Cobalt-precorrin 5B + Acetaldehyde (R07772, EC 3.7.1.12). Catalysed by cobalt-precorrin 5A hydrolase: cbiG (LFML04_2504).
(8) Cobalt-precorrin 5B => Cobalt-precorrin 6. Cobalt-precorrin 5B + S-Adenosyl-L-methionine <=> Cobalt-precorrin 6 + S-Adenosyl-L-homocysteine (R07773, EC 2.1.1.195). Catalysed by cobalt-precorrin-5B (C1)-methyltransferase: LFML04_2501.
(9) Cobalt-precorrin 6 => Cobalt-dihydro-precorrin 6. Reaction R05812. No gene is listed for this step.
(10) Cobalt-dihydro-precorrin 6 => Cobalt-precorrin 7. Cobalt-dihydro-precorrin 6 + S-Adenosyl-L-methionine <=> Cobalt-precorrin 7 + S-Adenosyl-L-homocysteine + CO2 (R07774, EC 2.1.1.196). Catalysed by precorrin-6B C5,15-methyltransferase / cobalt-precorrin-6B C5,C15-methyltransferase: cbiE (LFML04_2502).
(11) Cobalt-precorrin 7 => Cobalt-precorrin 8. Cobalt-precorrin 7 + S-Adenosyl-L-methionine <=> Cobalt-precorrin 8 + S-Adenosyl-L-homocysteine (R07775, EC 2.1.1.289). Catalysed by precorrin-6B C5,15-methyltransferase / cobalt-precorrin-6B C5,C15-methyltransferase: cbiE.
(12) Cobalt-precorrin 8 <=> Cobyrinate (R05814, EC 5.4.99.60). Catalysed by precorrin-8X/cobalt-precorrin-8 methylmutase: LFML04_1210.
(13) Cobyrinate => Cob(II)yrinate a,c diamide. Cobyrinate + 2 L-Glutamine + 2 ATP + 2 H2O <=> Cob(II)yrinate a,c diamide + 2 L-Glutamate + 2 ADP + 2 Orthophosphate (R05815, EC 6.3.5.11). Catalysed by cobyrinic acid a,c-diamide synthase: cbiA (LFML04_1209).

[Reaction sequence 3 (genes listed for only part of it)]
(1) Cob(II)yrinate a,c diamide => Adenosyl cobyrinate a,c diamide. 2 ATP + 2 Cob(II)yrinate a,c diamide + [Reduced NADPH---hemoprotein reductase] <=> 2 Triphosphate + 2 Adenosyl cobyrinate a,c diamide + [Oxidized NADPH---hemoprotein reductase] (R12184, EC 2.5.1.17). Catalysed by cob(I)alamin adenosyltransferase: btuR (LFML04_2506).
(2) Adenosyl cobyrinate a,c diamide => Adenosyl cobyrinate hexaamide. Adenosyl cobyrinate a,c diamide + 4 L-Glutamine + 4 ATP + 4 H2O <=> Adenosyl cobyrinate hexaamide + 4 L-Glutamate + 4 Orthophosphate + 4 ADP (R05225, EC 6.3.5.10). Catalysed by adenosylcobyric acid synthase: LFML04_1488.
(3) Adenosyl cobyrinate hexaamide => Adenosyl cobinamide. ATP + Adenosyl cobyrinate hexaamide + (R)-1-Aminopropan-2-ol <=> ADP + Orthophosphate + Adenosyl cobinamide (R07302, EC 6.3.1.10). Catalysed by adenosylcobinamide-phosphate synthase: LFML04_1487.
(4) Adenosyl cobinamide => Adenosyl cobinamide phosphate. Adenosyl cobinamide + ATP <=> Adenosyl cobinamide phosphate + ADP (R05221, EC 2.7.1.156). Catalysed by adenosylcobinamide kinase / adenosylcobinamide-phosphate guanylyltransferase: LFML04_1197. Alternatively: Adenosyl cobinamide + GTP <=> Adenosyl cobinamide phosphate + GDP (R06558, EC 2.7.1.156). Catalysed by adenosylcobinamide kinase / adenosylcobinamide-phosphate guanylyltransferase: LFML04_1197.
  Alternative to steps 3-4: Adenosyl cobyrinate hexaamide => Adenosyl cobinamide phosphate. Adenosyl cobyrinate hexaamide + D-1-Aminopropan-2-ol O-phosphate + ATP <=> Adenosyl cobinamide phosphate + ADP + Orthophosphate (R06529, EC 6.3.1.10). Catalysed by adenosylcobinamide-phosphate synthase: LFML04_1487.
(5) Adenosyl cobinamide phosphate => Adenosine-GDP-cobinamide. Adenosyl cobinamide phosphate + GTP <=> Adenosine-GDP-cobinamide + Diphosphate (R05222, EC 2.7.7.62). Catalysed by adenosylcobinamide kinase / adenosylcobinamide-phosphate guanylyltransferase: LFML04_1197.
(6) New starting compound: Dimethylbenzimidazole => N1-(5-Phospho-alpha-D-ribosyl)-5,6-dimethylbenzimidazole. Nicotinate D-ribonucleotide + Dimethylbenzimidazole <=> Nicotinate + N1-(5-Phospho-alpha-D-ribosyl)-5,6-dimethylbenzimidazole + H+ (R04148, EC 2.4.2.21). Catalysed by nicotinate-nucleotide--dimethylbenzimidazole phosphoribosyltransferase: LFML04_1198.
(7) N1-(5-Phospho-alpha-D-ribosyl)-5,6-dimethylbenzimidazole => alpha-Ribazole. N1-(5-Phospho-alpha-D-ribosyl)-5,6-dimethylbenzimidazole + H2O <=> alpha-Ribazole + Orthophosphate (R04594, EC 3.1.3.73). Catalysed by alpha-ribazole phosphatase: phpB (LFML04_1207).
(8) Adenosine-GDP-cobinamide + alpha-Ribazole => Cobamide coenzyme. Reaction R05223. No gene is listed for this step.

[Reaction sequence 4 (genes listed for only part of it)]
(1) L-Glutamyl-tRNA(Glu) => (S)-4-Amino-5-oxopentanoate. Reaction R04109 (hemA), as in step 2 of reaction sequence 1.
(2) (S)-4-Amino-5-oxopentanoate => 5-Aminolevulinate. Reaction R02272 (LFML04_2427), as in step 3 of reaction sequence 1.
(3) 5-Aminolevulinate => Porphobilinogen. Reaction R00036 (LFML04_1986), as in step 4 of reaction sequence 1.
(4) Porphobilinogen => Hydroxymethylbilane. Reaction R00084 (hemC), as in step 5 of reaction sequence 1.
(5) Hydroxymethylbilane => Uroporphyrinogen III. Reaction R03165 (LFML04_1985), as in step 6 of reaction sequence 1.
(6) Uroporphyrinogen III => Coproporphyrinogen III. Reaction R03197 (hemE), as in step 7 of reaction sequence 1.
(7) Coproporphyrinogen III => Coproporphyrin III. Coproporphyrinogen III + 3 Oxygen <=> Coproporphyrin III + 3 Hydrogen peroxide (R04178, EC 1.3.3.15). Catalysed by protoporphyrinogen/coproporphyrinogen III oxidase: hemG.
(8) Coproporphyrin III => Fe-coproporphyrin III. Fe-coproporphyrin III + 2 H+ <=> Coproporphyrin III + Fe2+ (R11329, EC 4.99.1.9). Catalysed by protoporphyrin/coproporphyrin ferrochelatase: hemH.
(9) Fe-coproporphyrin III => Heme. Reaction R11522. No gene is listed for this step.

[Reaction sequence 5 (genes listed for only part of it)]
(1) Uroporphyrinogen III => Precorrin 2. Reaction R03194 (LFML04_1985), as in step 1 of reaction sequence 2.
(2) Precorrin 2 => Precorrin 3A. S-Adenosyl-L-methionine + Precorrin 2 <=> S-Adenosyl-L-homocysteine + Precorrin 3A + H+ (R03948, EC 2.1.1.130). Catalysed by precorrin-2/cobalt-factor-2 C20-methyltransferase: LFML04_1500.
(3) Precorrin 3A => Precorrin 3B. Reaction R05217. No gene is listed for this step.
(4) Precorrin 3B => Precorrin 4. S-Adenosyl-L-methionine + Precorrin 3B <=> S-Adenosyl-L-homocysteine + Precorrin 4 (R05180, EC 2.1.1.131). Catalysed by precorrin-3B C17-methyltransferase / cobalt-factor III methyltransferase: LFML04_2505.
(5) Precorrin 4 => Precorrin 5. S-Adenosyl-L-methionine + Precorrin 4 <=> S-Adenosyl-L-homocysteine + Precorrin 5 (R05181, EC 2.1.1.133). Catalysed by precorrin-4/cobalt-precorrin-4 C11-methyltransferase: LFML04_1498.
(6) Precorrin 5 => Precorrin 6X. Reaction R05219. No gene is listed for this step.
(7) Precorrin 6X => Precorrin 6Y. Reaction R05150. No gene is listed for this step.
(8) Precorrin 6Y => Precorrin 8X. 2 S-Adenosyl-L-methionine + Precorrin 6Y <=> 2 S-Adenosyl-L-homocysteine + Precorrin 8X + CO2 (R05149, EC 2.1.1.132). Catalysed by precorrin-6B C5,15-methyltransferase / cobalt-precorrin-6B C5,C15-methyltransferase: cbiE.
(9) Precorrin 8X <=> Hydrogenobyrinate (R05177, EC 5.4.99.61). Catalysed by precorrin-8X/cobalt-precorrin-8 methylmutase: LFML04_1210.
(10) Hydrogenobyrinate => Hydrogenobyrinate a,c diamide. Hydrogenobyrinate + 2 L-Glutamine + 2 ATP + 2 H2O <=> Hydrogenobyrinate a,c diamide + 2 Orthophosphate + 2 L-Glutamate + 2 ADP (R05224, EC 6.3.5.9). Catalysed by cobyrinic acid a,c-diamide synthase: cbiA.
(11) Hydrogenobyrinate a,c diamide => Cob(II)yrinate a,c diamide. Reaction R05227. No gene is listed for this step.

[Further reactions]
  Cob(I)yrinate a,c diamide => Adenosyl cobyrinate a,c diamide. Cob(I)yrinate a,c diamide + ATP <=> Adenosyl cobyrinate a,c diamide + Triphosphate (R05220, EC 2.5.1.17). Catalysed by cob(I)alamin adenosyltransferase: btuR.
  Uroporphyrinogen I => Coproporphyrinogen I. Uroporphyrinogen I <=> Coproporphyrinogen I + 4 CO2 (R04972, EC 4.1.1.37). Catalysed by uroporphyrinogen decarboxylase: hemE.
  Cob(I)alamin => Cobamide coenzyme. ATP + Cob(I)alamin <=> Triphosphate + Cobamide coenzyme (R01492, EC 2.5.1.17). Catalysed by cob(I)alamin adenosyltransferase: btuR.
  L-Threonine O-3-phosphate => D-1-Aminopropan-2-ol O-phosphate. L-Threonine O-3-phosphate <=> D-1-Aminopropan-2-ol O-phosphate + CO2 (R06530, EC 4.1.1.81). Catalysed by threonine-phosphate decarboxylase: LFML04_1486.
  Cobinamide => Adenosyl cobinamide. ATP + Cobinamide <=> Triphosphate + Adenosyl cobinamide (R07268, EC 2.5.1.17). Catalysed by cob(I)alamin adenosyltransferase: btuR.

The pathway described above: Porphyrin metabolism - Leptospirillum ferriphilum ML-04
KEGG pathway lfi00860
Class: Metabolism > Metabolism of cofactors and vitamins

[Modules complete in this genome]
  Heme biosynthesis, plants and bacteria, glutamate => heme (M00121)
